DUMP biosynthesis in Paralysiella testudinis

Class: Pyrimidine metabolism. Proteins placed by automatic annotation (unreviewed entries).

Sub-pathway: dUMP from dCTP (dUTP route)
Step 1 of 2: dCTP deaminase (EC 3.5.4.13). Genes: dcd (JQU52_04735, A0A892ZLY4)
  dCTP + H2O + H(+) = dUTP + NH4(+) [RHEA:22680]
Step 2 of 2: dUTP diphosphatase (EC 3.6.1.23). Genes: dut (JQU52_11000, A0A892ZF93)
  dUTP + H2O = dUMP + diphosphate + H(+) [RHEA:10248]
